One subsystem of Path2Models BMID000000140484, a genome-scale metabolic model of Trichinella spiralis: 8 reactions and 11 genes.
The model assigns no subsystems; reactions are grouped by the KEGG pathway of their KEGG reaction, so a group may be only a fragment of its pathway. Arrows are two-way because the pipeline did not curate directions.

1. ATP:(R)-glycerate 3-phosphotransferase, EC 2.7.1.31
   H(+) + 3-phospho-D-glycerate + ADP <-> D-glycerate + ATP  (intracellular)
   Genes: Tsp_07787
   KEGG R01514

2. D-Glyceraldehyde:NAD+ oxidoreductase, EC 1.2.1.3
   H2O + D-glyceraldehyde + NAD(+) <-> 2 H(+) + NADH(2-) + D-glycerate  (intracellular)
   Genes: Tsp_06756
   KEGG R01752

3. acyl-CoA:1,2-diacyl-sn-glycerol O-acyltransferase, EC 2.3.1.20
   CoA + a triacylglycerol <-> acyl-CoA + 1,2-diacyl-sn-glycerol  (intracellular)
   Genes: Tsp_02502
   KEGG R02251

4. 1,2-diacyl-sn-glycerol 3-phosphate phosphohydrolase, EC 3.1.3.4, 3.1.3.81
   1,2-diacyl-sn-glycerol + phosphate <-> a 1,2-diacylglycerol-3-phosphate + H2O  (intracellular)
   Genes: Tsp_03778 or Tsp_06576 or Tsp_05257 or Tsp_06948 or Tsp_09894 or Tsp_12989
   KEGG R02239

5. ATP:1,2-diacylglycerol 3-phosphotransferase, EC 2.7.1.107
   H(+) + a 1,2-diacylglycerol-3-phosphate + ADP <-> ATP + 1,2-diacyl-sn-glycerol  (intracellular)
   Genes: Tsp_05257 or Tsp_06948 or Tsp_09894 or Tsp_12989 or Tsp_03778 or Tsp_06576
   KEGG R02240

6. triacylglycerol acylhydrolase, EC 3.1.1.3, 3.1.1.34, 3.1.1.79
   H2O + a triacylglycerol <-> H(+) + 1,2-diacyl-sn-glycerol + fatty acid anion  (intracellular)
   Genes: Tsp_02502
   KEGG R01369, R02250

7. acyl-CoA:sn-glycerol-3-phosphate 1-O-acyltransferase, EC 2.3.1.15
   CoA + 1-acyl-sn-glycerol 3-phosphate <-> acyl-CoA + sn-glycerol 3-phosphate(2-)  (intracellular)
   Genes: Tsp_00306
   KEGG R00851

8. ATP:glycerone phosphotransferase, EC 2.7.1.29
   H(+) + ADP + glycerone phosphate <-> ATP + glycerone  (intracellular)
   Genes: Tsp_10569
   KEGG R01011

Genes: Tsp_07787, Tsp_02502, Tsp_03778, Tsp_06576, Tsp_05257, Tsp_06948, Tsp_09894, Tsp_12989, Tsp_00306, Tsp_10569, Tsp_06756

Subsystem: Glycerolipid metabolism